# Glutathione metabolism - Anaerostipes hadrus
KEGG pathway bprl00480
Organism: Anaerostipes hadrus (Prokaryotes > Bacteria > Clostridia > Anaerostipes)
The steps and any description are KEGG's general ones. This genome's genes are matched to them by orthology.
Class: Metabolism > Metabolism of other amino acids

[Reactions]
* 5-Oxoproline => L-Glutamate. ATP + 5-Oxoproline + 2 H2O <=> ADP + Orthophosphate + L-Glutamate (R00251, EC 3.5.2.9). Catalysed by 5-oxoprolinase (ATP-hydrolysing) subunit A: CL2_28570.
* Cys-Gly => Glycine + L-Cysteine. Cys-Gly + H2O <=> L-Cysteine + Glycine (R00899, EC 3.4.13.-). Catalysed by dipeptidase D: CL2_30310.
* R-S-Cysteinylglycine => S-Substituted L-cysteine + Glycine. R-S-Cysteinylglycine + H2O <=> S-Substituted L-cysteine + Glycine (R04951, EC 3.4.13.-). Catalysed by dipeptidase D: CL2_30310.
* NADP+ => NADPH. Isocitrate + NADP+ <=> 2-Oxoglutarate + CO2 + NADPH + H+ (R00267, EC 1.1.1.42). Catalysed by isocitrate dehydrogenase: CL2_24360.

[Compounds on the reference map, across all species]
NADPH; NADP+; Acetyl-CoA; L-Glutamate; Glycine; Glutathione; Ascorbate; L-Ornithine; L-Cysteine; Glutathione disulfide; Putrescine; L-Amino acid; Spermidine; gamma-L-Glutamyl-L-cysteine; Spermine; RX; Cys-Gly; Cadaverine; 5-Oxoproline; Trypanothione; R-S-Glutathione; Trypanothione disulfide; Bis-gamma-glutamylcystine; (5-L-Glutamyl)-L-amino acid; Dehydroascorbate; S-Substituted L-cysteine; S-Substituted N-acetyl-L-cysteine; R-S-Cysteinylglycine; Glutathionylspermidine; Glutathionylspermine; Bis(glutathionyl)spermine; Bis(glutathionyl)spermine disulfide; Aminopropylcadaverine; Glutathionylaminopropylcadaverine; Homotrypanothione; Homotrypanothione disulfide; Tryparedoxin; Tryparedoxin disulfide

[Related pathways]
* Arginine biosynthesis; Alanine, aspartate and glutamate metabolism; Cysteine and methionine metabolism; Taurine and hypotaurine metabolism
